S-adenosyl-L-methionine biosynthesis in Segniliparus rugosus ATCC BAA-974

Class: Amino-acid biosynthesis. Proteins placed by automatic annotation (unreviewed entries).

Other members. Genes: HMPREF9336_04264 (U1M200)
